Molybdopterin biosynthesis in Vibrio renipiscarius

Class: Cofactor biosynthesis. Proteins placed by automatic annotation (unreviewed entries).

Member: molybdopterin synthase (EC 2.8.1.12). Genes: OJ16_04430 (A0A0C2JKX1)
  2 [molybdopterin-synthase sulfur-carrier protein]-C-terminal-Gly-aminoethanethioate + cyclic pyranopterin phosphate + H2O = molybdopterin + 2 [molybdopterin-synthase sulfur-carrier protein]-C-terminal Gly-Gly + 2 H(+) [RHEA:26333]
Member: molybdopterin molybdotransferase (EC 2.10.1.1). Genes: OJ16_06915 (A0A0C2KFM1), OJ16_14115 (A0A0C2NPE4)
  adenylyl-molybdopterin + molybdate = Mo-molybdopterin + AMP + H(+) [RHEA:35047]
Member: GTP 3',8-cyclase (EC 4.1.99.22). Genes: moaA (OJ16_04410, A0A0C2P2A2)
  GTP + AH2 + S-adenosyl-L-methionine = (8S)-3',8-cyclo-7,8-dihydroguanosine 5'-triphosphate + 5'-deoxyadenosine + L-methionine + A + H(+) [RHEA:49576]
Member: cyclic pyranopterin monophosphate synthase (EC 4.6.1.17). Genes: moaC (OJ16_04420, A0A0C2NGF8)
  (8S)-3',8-cyclo-7,8-dihydroguanosine 5'-triphosphate = cyclic pyranopterin phosphate + diphosphate [RHEA:49580]
Other members. Genes: OJ16_04415 (A0A0C2KEJ9), OJ16_04425 (A0A0C2NWR5)
